MapMan bin: Cell cycle organisation > mitosis and meiosis > meiotic recombination > meiotic exit
Species: Digitaria exilis
Database: MapMan bin assignment (PLAZA 5.0)
Identifier: 13.3.5.6
Parent bin: Cell cycle organisation > mitosis and meiosis > meiotic recombination
Child terms with annotated genes: Cell cycle organisation > mitosis and meiosis > meiotic recombination > meiotic exit > meiotic exit regulator (MS5/TDM1) (4)

Cell cycle organisation > mitosis and meiosis > meiotic recombination > meiotic exit > meiotic exit regulator (MS5/TDM1) (4):
Dexi2A01G0024430, Dexi2B01G0023150, Dexi6A01G0002690, Dexi6B01G0002600
